Organism: Clostridium bovifaecis. Proteins placed by automatic annotation (unreviewed entries).

Sub-pathway: cob(II)yrinate a,c-diamide from sirohydrochlorin (anaerobic route)
Step 2 of 10: cobalt-factor II C(20)-methyltransferase (EC 2.1.1.151). Genes: GOM49_04270 (A0A6I6EW66)
  Co-precorrin-2 + S-adenosyl-L-methionine = Co-precorrin-3 + S-adenosyl-L-homocysteine + H(+) [RHEA:17997]
Step 6 of 10: cobalt-precorrin-5B (C(1))-methyltransferase (EC 2.1.1.195). Genes: cbiD (GOM49_04255, A0A6I6F204)
  Co-precorrin-5B + S-adenosyl-L-methionine = Co-precorrin-6A + S-adenosyl-L-homocysteine [RHEA:26285]

Sub-pathway: adenosylcobalamin from cob(II)yrinate a,c-diamide
Step 5 of 7: adenosylcobinamide-phosphate guanylyltransferase (EC 2.7.7.62); adenosylcobinamide kinase (EC 2.7.1.156). Genes: cobU (GOM49_04225, A0A6I6EZI9)
  adenosylcob(III)inamide phosphate + GTP + H(+) = adenosylcob(III)inamide-GDP + diphosphate [RHEA:22712]
  adenosylcob(III)inamide + GTP = adenosylcob(III)inamide phosphate + GDP + H(+) [RHEA:15765]
  adenosylcob(III)inamide + ATP = adenosylcob(III)inamide phosphate + ADP + H(+) [RHEA:15769]
Step 7 of 7: adenosylcobinamide-GDP ribazoletransferase (EC 2.7.8.26). Genes: cobS (GOM49_04230, A0A6I6F9M3)
  alpha-ribazole 5'-phosphate + adenosylcob(III)inamide-GDP = adenosylcob(III)alamin 5'-phosphate + GMP + H(+) [RHEA:23560]
  alpha-ribazole + adenosylcob(III)inamide-GDP = adenosylcob(III)alamin + GMP + H(+) [RHEA:16049]

Not placed at a step:
Other members. Genes: cobM (GOM49_04275, A0A6I6EL05), cbiE (GOM49_04260, A0A6I6EL61), cbiT (GOM49_04265, A0A6I6EQP3), GOM49_04285 (A0A6I6EZK6), cobQ (GOM49_04240, A0A6I6F0Z3), cbiM (GOM49_04305, A0A6I6F103), cbiN (GOM49_04310, A0A6I6F212), cobD (GOM49_04295, A0A6I6F8J5), cobJ (GOM49_04290, A0A6I6F9N1)

Pathway: adenosylcobalamin biosynthesis (cofactor biosynthesis) in Clostridium bovifaecis.
